Organism: Selaginella moellendorffii. Proteins placed by automatic annotation (unreviewed entries).

Sub-pathway: N-acetyl-alpha-D-glucosamine 1-phosphate from alpha-D-glucosamine 6-phosphate (route I)
Step 1 of 2: glucosamine-phosphate N-acetyltransferase (EC 2.3.1.4). Genes: SELMODRAFT_76289 (D8QT83), SELMODRAFT_83262 (D8R2G6)
  D-glucosamine 6-phosphate + acetyl-CoA = N-acetyl-D-glucosamine 6-phosphate + CoA + H(+) [RHEA:10292]
Step 2 of 2: phosphoacetylglucosamine mutase (EC 5.4.2.3). Genes: SELMODRAFT_105120 (D8RYP5), SELMODRAFT_125464 (D8SUW9)
  N-acetyl-alpha-D-glucosamine 1-phosphate = N-acetyl-D-glucosamine 6-phosphate [RHEA:23804]

Not placed at a step:
Other members. Genes: SELMODRAFT_438921 (D8R0G8), SELMODRAFT_447720 (D8T1S7)

Pathway: UDP-N-acetyl-alpha-D-glucosamine biosynthesis (nucleotide-sugar biosynthesis) in Selaginella moellendorffii.
